# Galactose metabolism - Priestia sp. MF3
KEGG pathway prie00052
Organism: Priestia sp. MF3 (Prokaryotes > Bacteria > Bacilli > Priestia)
Projected from a reference pathway through KEGG orthologs, so not all of it need apply to this organism.
Only part of this genome's gene assignments is listed here.
Class: Metabolism > Carbohydrate metabolism

Reactions
- D-Galactonate => 2-Dehydro-3-deoxy-D-galactonate. D-Galactonate <=> 2-Dehydro-3-deoxy-D-galactonate + H2O (R03033, EC 4.2.1.6). Catalysed by galactonate dehydratase: dgoD (ACN5XJ_18040).
- D-Tagatose 6-phosphate <=> D-Tagatose 1,6-bisphosphate. D-Tagatose 6-phosphate + ATP <=> D-Tagatose 1,6-bisphosphate + ADP (R03236, EC 2.7.1.11). Catalysed by 6-phosphofructokinase 1: pfkA (ACN5XJ_08280), pfkA (ACN5XJ_19785).
- D-Tagatose 6-phosphate <=> D-Tagatose 1,6-bisphosphate. CTP + D-Tagatose 6-phosphate <=> CDP + D-Tagatose 1,6-bisphosphate (R03237, EC 2.7.1.11). Catalysed by 6-phosphofructokinase 1: pfkA.
- D-Tagatose 6-phosphate <=> D-Tagatose 1,6-bisphosphate. UTP + D-Tagatose 6-phosphate <=> UDP + D-Tagatose 1,6-bisphosphate (R03238, EC 2.7.1.11). Catalysed by 6-phosphofructokinase 1: pfkA.
- D-Tagatose 6-phosphate <=> D-Tagatose 1,6-bisphosphate. ITP + D-Tagatose 6-phosphate <=> IDP + D-Tagatose 1,6-bisphosphate (R03239, EC 2.7.1.11). Catalysed by 6-phosphofructokinase 1: pfkA.
- D-Galactose <=> D-Tagatose (R13545, EC 5.3.1.4). Catalysed by L-arabinose isomerase: araA (ACN5XJ_17705).
